A KEGG organism pathway
Organism: Salinisphaera sp. LB1 (Prokaryotes > Bacteria > other Gammaproteobacteria > Salinisphaera)
Derived from the reference map by orthology, which does not show that the pathway is active here.

Genes
SALB1_1922: D-alanine--D-alanine ligase [K01921; EC 6.3.2.4]
SALB1_3467: Alanine racemase [K01775; EC 5.1.1.1]
SALB1_2323: UDP-N-acetylmuramoylalanyl-D-glutamyl-2,6-diaminopimelate--D-alanyl-D-alanine ligase [K01929; EC 6.3.2.10]
SALB1_2324: Phospho-N-acetylmuramoyl-pentapeptide-transferase [K01000; EC 2.7.8.13]
SALB1_2327: UDP-N-acetylglucosamine--N-acetylmuramyl-(pentapeptide) pyrophosphoryl-undecaprenol N-acetylglucosamine transferase [K02563; EC 2.4.1.227]

Name of this pathway: Vancomycin resistance - Salinisphaera sp. LB1
KEGG pathway saln01502
Class: Human Diseases > Drug resistance: antimicrobial
